MapMan bin: DNA damage response > photoreactivation > class II photolyase (PHR1)
Species: Oryza sativa ssp. japonica
Database: MapMan bin assignment (PLAZA 5.0)
Identifier: 14.9.2
Parent bin: DNA damage response > photoreactivation

Genes assigned to this bin (1):
- LOC9272017 (deoxyribodipyrimidine photo-lyase-like)
